Heme biosynthesis in Pleionea HL-JVS1

Genome GCF_031198435.1 (Gammaproteobacteria); 12 of 14 orthologous groups present.

- GlnS, Glutamyl-tRNA synthetase (COG0008; EC 6.1.1.17): Q9312_RS03730 (WP_309203218.1, 471 aa), Q9312_RS09720 (WP_309204430.1, 292 aa), Q9312_RS15810 (WP_309201831.1, 557 aa)
- HemA, Glutamyl-tRNA reductase (COG0373; EC 1.2.1.70): Q9312_RS17845 (WP_309202212.1, 422 aa)
- HemL, Glutamate-1-semialdehyde aminotransferase (COG0001; EC 5.4.3.8): Q9312_RS09545 (WP_309204386.1, 424 aa)
- HemB, Delta-aminolevulinic acid dehydratase (porphobilinogen synthase) (COG0113; EC 4.2.1.24): Q9312_RS12280 (WP_309201147.1, 335 aa)
- HemC, Porphobilinogen deaminase (COG0181; EC 2.5.1.61): Q9312_RS12990 (WP_309201287.1, 310 aa)
- HemD, Uroporphyrinogen-III synthase (COG1587; EC 4.2.1.75): Q9312_RS12985 (WP_309201286.1, 229 aa)
- HemE, Uroporphyrinogen-III decarboxylase (COG0407; EC 4.1.1.37): Q9312_RS14660 (WP_309201605.1, 356 aa)
- HemF, Coproporphyrinogen III oxidase, oxygen-dependent (COG0408; EC 1.3.3.3): Q9312_RS12285 (WP_309201148.1, 301 aa)
- HemN, Coproporphyrinogen III oxidase, SAM-dependent (COG0635; EC 1.3.98.3): Q9312_RS06895 (WP_309203852.1, 498 aa), Q9312_RS11780 (WP_309201050.1, 399 aa)
- HemJ, Protoporphyrinogen oxidase HemJ (COG1981; EC 1.3.99.-): Q9312_RS09535 (WP_309204384.1, 140 aa)
- HemH, Protoheme ferro-lyase (ferrochelatase) (COG0276; EC 4.99.1.1): Q9312_RS04490 (WP_309203381.1, 326 aa)
- CysG2, Siroheme synthase (precorrin-2 oxidase/ferrochelatase domain) (COG1648; EC 1.3.1.76): Q9312_RS07630 (WP_309204001.1, 490 aa)
Not found in this genome: FldA (COG0716), HemY (COG1232)
